# RNA degradation - Alcanivorax sp. ALC70
KEGG pathway alca03018
Organism: Alcanivorax sp. ALC70 (Prokaryotes > Bacteria > other Gammaproteobacteria > Alcanivorax)
The steps and any description are KEGG's general ones. This genome's genes are matched to them by orthology.
Class: Genetic Information Processing > Folding, sorting and degradation

The correct processing, quality control and turnover of cellular RNA molecules are critical to many aspects in the expression of genetic information. In eukaryotes, two major pathways of mRNA decay exist and both pathways are initiated by poly(A) shortening of the mRNA. In the 5' to 3' pathway, this is followed by decapping which then permits the 5' to 3' exonucleolytic degradation of transcripts. In the 3' to 5' pathway, the exosome, a large multisubunit complex, plays a key role. The exosome exists in archaeal cells, too. In bacteria, endoribonuclease E, a key enzyme involved in RNA decay and processing, organizes a protein complex called degradosome. RNase E or R interacts with the phosphate-dependent exoribonuclease polynucleotide phosphorylase, DEAD-box helicases, and additional factors in the RNA-degrading complex.

Genes
rppH (ASALC70_02821): RNA pyrophosphohydrolase [K08311; EC 3.6.1.-]
rne (ASALC70_00361): Ribonuclease E [K08300; EC 3.1.26.12]
rhlB (ASALC70_03399): ATP-dependent RNA helicase RhlB [K03732; EC 5.6.2.7]
eno (ASALC70_00477): Enolase [K01689; EC 4.2.1.11]
pnp (ASALC70_01572): Polyribonucleotide nucleotidyltransferase [K00962; EC 2.7.7.8]
rhlE (ASALC70_00885): ATP-dependent RNA helicase RhlE [K11927; EC 5.6.2.7]
rnr_1 (ASALC70_02950): Ribonuclease R [K12573; EC 3.1.13.1]
deaD (ASALC70_03744): ATP-dependent RNA helicase DeaD [K05592; EC 5.6.2.7]
recQ (ASALC70_00881): ATP-dependent DNA helicase RecQ [K03654; EC 5.6.2.4]
rho (ASALC70_02742): Transcription termination factor Rho [K03628]
dnaK (ASALC70_01594): Chaperone protein DnaK [K04043]
groL (ASALC70_01100): 60 kDa chaperonin [K04077; EC 5.6.1.7]
hfq (ASALC70_02930): RNA-binding protein Hfq [K03666]
ppk (ASALC70_02746): Polyphosphate kinase [K00937; EC 2.7.4.1]
pcnB (ASALC70_01562): Poly(A) polymerase I [K00970; EC 2.7.7.19]
